Organism: Flavobacterium dankookense. Proteins placed by automatic annotation (unreviewed entries).

Sub-pathway: FAD from FMN
Step 1 of 1: FAD synthase (EC 2.7.7.2); riboflavin kinase (EC 2.7.1.26). Genes: BC748_2126 (A0A4R6Q9B8)
  FMN + ATP + H(+) = FAD + diphosphate [RHEA:17237]
  riboflavin + ATP = FMN + ADP + H(+) [RHEA:14357]

Pathway: FAD biosynthesis (cofactor biosynthesis) in Flavobacterium dankookense.
